Organism: Brachypodium distachyon
Source: MapMan bin assignment (PLAZA 5.0)

TATA-box-binding protein (3):
- LOC100836217 (TATA-binding protein 2)
- LOC100832670 (TATA-box-binding protein 1)
- LOC100837002 (TATA-binding protein 2)

Factor (2):
- LOC100827085 (transcription factor IIIA)
- LOC100845584 (transcription factor IIIA)

TFIIIb factor complex (4):
Bradi3g11037, LOC104581510, Bradi4g39279, LOC100840180

TFIIIc factor complex (7):
- LOC100827200 (general transcription factor 3C polypeptide 6)
- LOC100834525 (zinc finger transcription factor YY1)
- LOC100833846 (uncharacterized LOC100833846)
- LOC100832954 (zinc finger transcription factor YY1)
- LOC100838866 (general transcription factor 3C polypeptide 5)
- LOC100846116 (uncharacterized LOC100846116)
- LOC100831287 (general transcription factor 3C polypeptide 3)

TFIIIe factor complex (4):
LOC100832994 LOC100837993 LOC100840897 LOC100844933

TFIIIf factor heterodimer (5):
LOC100824963, LOC100833252, LOC100834988, LOC100836051, LOC100846711

Regulatory protein (2):
LOC100837203 LOC100827775

MapMan bin: RNA biosynthesis > RNA polymerase III-dependent transcription
Identifier: 15.4
Parent bin: RNA biosynthesis
Child terms with annotated genes: RNA biosynthesis > RNA polymerase III-dependent transcription > TATA-box-binding protein (TBP) (3); RNA biosynthesis > RNA polymerase III-dependent transcription > transcription factor (TFIIIa) (2); RNA biosynthesis > RNA polymerase III-dependent transcription > TFIIIb transcription factor complex (4); RNA biosynthesis > RNA polymerase III-dependent transcription > TFIIIc transcription factor complex (7); RNA biosynthesis > RNA polymerase III-dependent transcription > TFIIIe transcription factor complex (4); RNA biosynthesis > RNA polymerase III-dependent transcription > TFIIIf transcription factor heterodimer (5); RNA biosynthesis > RNA polymerase III-dependent transcription > regulatory protein (MAF1) (2)
